Organism: Musa acuminata
Source: MapMan bin assignment (PLAZA 5.0)

Genes assigned to this bin (2):
- Ma05_g30200
- Ma11_g23310

MapMan bin: Coenzyme metabolism > chlorophyll metabolism > chlorophyll biosynthesis > Mg-protoporphyrin IX monomethylester cyclase complex > scaffolding component LCAA
Identifier: 7.13.1.3.2
Parent bin: Coenzyme metabolism > chlorophyll metabolism > chlorophyll biosynthesis > Mg-protoporphyrin IX monomethylester cyclase complex
